Pathway: Alanine, aspartate and glutamate metabolism - Gordonia amicalis
KEGG pathway gami00250
Organism: Gordonia amicalis (Prokaryotes > Bacteria > Actinomycetota > Gordonia)
Derived from the reference map by orthology, which does not show that the pathway is active here.
Class: Metabolism > Amino acid metabolism

GABA (gamma-Aminobutyrate) shunt (module M00027, complete in this genome)
(1) L-Glutamate => 4-Aminobutanoate. L-Glutamate <=> 4-Aminobutanoate + CO2 (R00261, EC 4.1.1.15). Catalysed by glutamate decarboxylase: IHQ52_02710.
(2) 4-Aminobutanoate <=> Succinate semialdehyde. 4-Aminobutanoate + 2-Oxoglutarate <=> Succinate semialdehyde + L-Glutamate (R01648, EC 2.6.1.19). Catalysed by 4-aminobutyrate aminotransferase: IHQ52_23400.
(3) Succinate semialdehyde => Succinate. Succinate semialdehyde + NAD+ + H2O <=> Succinate + NADH + H+ (R00713, EC 1.2.1.16). Catalysed by succinate-semialdehyde dehydrogenase / glutarate-semialdehyde dehydrogenase: IHQ52_03605, IHQ52_07895, IHQ52_13950, IHQ52_23410. Alternatively: Succinate semialdehyde + NADP+ + H2O <=> Succinate + NADPH + H+ (R00714, EC 1.2.1.16, 1.2.1.79). Catalysed by succinate-semialdehyde dehydrogenase / glutarate-semialdehyde dehydrogenase: IHQ52_03605, IHQ52_07895, IHQ52_13950, IHQ52_23410.

Further reactions
- L-Glutamate <=> Ammonia + 2-Oxoglutarate. L-Glutamate + NAD+ + H2O <=> 2-Oxoglutarate + Ammonia + NADH + H+ (R00243, EC 1.4.1.2). Catalysed by glutamate dehydrogenase: IHQ52_17945.
- L-Glutamate <=> Ammonia + 2-Oxoglutarate. L-Glutamate + NADP+ + H2O <=> 2-Oxoglutarate + Ammonia + NADPH + H+ (R00248, EC 1.4.1.13, 1.4.1.4). Catalysed by glutamate dehydrogenase (NADP+): gdhA (IHQ52_13920); glutamate synthase (NADPH) large chain: gltB (IHQ52_03660), gltB (IHQ52_12750); glutamate synthase (NADPH) small chain: IHQ52_03655, IHQ52_12755.
- L-Glutamine + 2-Oxoglutarate => L-Glutamate. 2 L-Glutamate + NADP+ <=> L-Glutamine + 2-Oxoglutarate + NADPH + H+ (R00114, EC 1.4.1.13). Catalysed by glutamate synthase (NADPH) large chain: gltB; glutamate synthase (NADPH) small chain: IHQ52_03655, IHQ52_12755.
- L-Glutamate => L-Glutamine. ATP + L-Glutamate + Ammonia <=> ADP + Orthophosphate + L-Glutamine (R00253, EC 6.3.1.2). Catalysed by glutamine synthetase: glnT (IHQ52_04495), IHQ52_09400, glnA (IHQ52_18685), glnA (IHQ52_18710), IHQ52_19495.
- L-Glutamine => Ammonia + L-Glutamate. L-Glutamine + H2O <=> L-Glutamate + Ammonia (R00256, EC 3.5.1.2, 6.3.5.5). Catalysed by glutaminase: glsA (IHQ52_08480), glsA (IHQ52_12385); carbamoyl-phosphate synthase large subunit: carB (IHQ52_16140); carbamoyl-phosphate synthase small subunit: carA (IHQ52_16145); phosphoribosylformylglycinamidine synthase subunit PurQ / glutaminase: purQ (IHQ52_06500).
- L-Glutamine => Carbamoyl phosphate. 2 ATP + L-Glutamine + HCO3- + H2O <=> 2 ADP + Orthophosphate + L-Glutamate + Carbamoyl phosphate (R00575, EC 6.3.5.5). Catalysed by carbamoyl-phosphate synthase large subunit: carB; carbamoyl-phosphate synthase small subunit: carA.
- L-Glutamine => D-Glucosamine 6-phosphate. L-Glutamine + D-Fructose 6-phosphate <=> L-Glutamate + D-Glucosamine 6-phosphate (R00768, EC 2.6.1.16). Catalysed by glutamine---fructose-6-phosphate transaminase (isomerizing): glmS (IHQ52_11255).
- L-Glutamine => 5-Phosphoribosylamine. 5-Phosphoribosylamine + Diphosphate + L-Glutamate <=> L-Glutamine + 5-Phospho-alpha-D-ribose 1-diphosphate + H2O (R01072, EC 2.4.2.14). Catalysed by amidophosphoribosyltransferase: purF (IHQ52_07035).
- (S)-1-Pyrroline-5-carboxylate <=> L-Glutamate. (S)-1-Pyrroline-5-carboxylate + NAD+ + 2 H2O <=> L-Glutamate + NADH + H+ (R00707, EC 1.2.1.88). Catalysed by 1-pyrroline-5-carboxylate dehydrogenase: pruA (IHQ52_09390).
- (S)-1-Pyrroline-5-carboxylate <=> L-Glutamate. (S)-1-Pyrroline-5-carboxylate + NADP+ + 2 H2O <=> L-Glutamate + NADPH + H+ (R00708, EC 1.2.1.88). Catalysed by 1-pyrroline-5-carboxylate dehydrogenase: pruA.
- L-Alanine <=> Pyruvate. L-Alanine + 2-Oxoglutarate <=> Pyruvate + L-Glutamate (R00258, EC 2.6.1.2). Catalysed by alanine-synthesizing transaminase: IHQ52_01085.
- Pyruvate => L-Alanine. L-Alanine + NAD+ + H2O <=> Pyruvate + Ammonia + NADH + H+ (R00396, EC 1.4.1.1). Catalysed by alanine dehydrogenase: ald (IHQ52_17065).
- L-Aspartate => Oxaloacetate. L-Aspartate + H2O + Oxygen <=> Oxaloacetate + Ammonia + Hydrogen peroxide (R00357, EC 1.4.3.16). Catalysed by L-aspartate oxidase: nadB (IHQ52_05290).
- L-Asparagine => L-Aspartate. L-Asparagine + H2O <=> L-Aspartate + Ammonia (R00485, EC 3.5.1.1). Catalysed by L-asparaginase: IHQ52_18280.
- L-Aspartate <=> L-Asparagine. ATP + L-Aspartate + L-Glutamine + H2O <=> AMP + Diphosphate + L-Asparagine + L-Glutamate (R00578, EC 6.3.5.4). Catalysed by asparagine synthase (glutamine-hydrolysing): asnB (IHQ52_18600), IHQ52_22010.
- L-Aspartate => N6-(1,2-Dicarboxyethyl)-AMP. GTP + IMP + L-Aspartate <=> GDP + Orthophosphate + N6-(1,2-Dicarboxyethyl)-AMP (R01135, EC 6.3.4.4). Catalysed by adenylosuccinate synthase: IHQ52_23315.
- N6-(1,2-Dicarboxyethyl)-AMP => Fumarate. N6-(1,2-Dicarboxyethyl)-AMP <=> Fumarate + AMP (R01083, EC 4.3.2.2). Catalysed by adenylosuccinate lyase: purB (IHQ52_06455).
- L-Aspartate => N-Carbamoyl-L-aspartate. Carbamoyl phosphate + L-Aspartate <=> Orthophosphate + N-Carbamoyl-L-aspartate (R01397, EC 2.1.3.2). Catalysed by aspartate carbamoyltransferase catalytic subunit: IHQ52_16160.
- L-Aspartate => N-(L-Arginino)succinate. ATP + L-Citrulline + L-Aspartate <=> AMP + Diphosphate + N-(L-Arginino)succinate (R01954, EC 6.3.4.5). Catalysed by argininosuccinate synthase: IHQ52_13245.
- N-(L-Arginino)succinate => Fumarate. N-(L-Arginino)succinate <=> Fumarate + L-Arginine (R01086, EC 4.3.2.1). Catalysed by argininosuccinate lyase: argH (IHQ52_13250).

Compounds on the reference map, across all species
Ammonia; Pyruvate; L-Glutamate; 2-Oxoglutarate; Oxaloacetate; L-Alanine; Succinate; L-Aspartate; L-Glutamine; Fumarate; L-Asparagine; Citrate; Carbamoyl phosphate; Succinate semialdehyde; 4-Aminobutanoate; D-Glucosamine 6-phosphate; D-Aspartate; N-Carbamoyl-L-aspartate; 2-Oxoglutaramate; N-Acetyl-L-aspartate; 2-Oxosuccinamate; 5-Phosphoribosylamine; N-(L-Arginino)succinate; N6-(1,2-Dicarboxyethyl)-AMP; (S)-1-Pyrroline-5-carboxylate; N-Acetylaspartylglutamate; beta-Citryl-L-glutamate; N-Acetylaspartylglutamylglutamate

Modules complete in this genome
- GABA (gamma-Aminobutyrate) shunt (M00027)

Related pathways
- Glycolysis / Gluconeogenesis; Citrate cycle (TCA cycle); Arginine biosynthesis; Purine metabolism; Pyrimidine metabolism; Glycine, serine and threonine metabolism; Monobactam biosynthesis; Lysine biosynthesis; Arginine and proline metabolism; Histidine metabolism; beta-Alanine metabolism; Cyanoamino acid metabolism; D-Amino acid metabolism; Glutathione metabolism; Amino sugar and nucleotide sugar metabolism; Pyruvate metabolism; Glyoxylate and dicarboxylate metabolism; Butanoate metabolism; C5-Branched dibasic acid metabolism; Nicotinate and nicotinamide metabolism; Pantothenate and CoA biosynthesis; Porphyrin metabolism; Nitrogen metabolism
